Organism: Rhodococcus pyridinivorans. Proteins placed by automatic annotation (unreviewed entries).

Sub-pathway: (S)-dihydroorotate from bicarbonate
Step 1 of 3: carbamoyl-phosphate synthase (glutamine-hydrolyzing) (EC 6.3.5.5); glutaminase (EC 3.5.1.2). Genes: carA (INP59_10630, A0A7M2XSH6)
  hydrogencarbonate + L-glutamine + 2 ATP + H2O = carbamoyl phosphate + L-glutamate + 2 ADP + phosphate + 2 H(+) [RHEA:18633]
  L-glutamine + H2O = L-glutamate + NH4(+) [RHEA:15889]
Step 1 of 3: carbamoyl-phosphate synthase (glutamine-hydrolyzing) (EC 6.3.5.5); carbamoyl-phosphate synthase (ammonia) (EC 6.3.4.16). Genes: carB (INP59_10635, A0A7M2XSH3)
  hydrogencarbonate + L-glutamine + 2 ATP + H2O = carbamoyl phosphate + L-glutamate + 2 ADP + phosphate + 2 H(+) [RHEA:18633]
  hydrogencarbonate + NH4(+) + 2 ATP = carbamoyl phosphate + 2 ADP + phosphate + 2 H(+) [RHEA:18029]
Step 2 of 3: aspartate carbamoyltransferase (EC 2.1.3.2). Genes: pyrB (INP59_10615, A0A7M2XSE3)
  carbamoyl phosphate + L-aspartate = N-carbamoyl-L-aspartate + phosphate + H(+) [RHEA:20013]
Step 3 of 3: dihydroorotase (EC 3.5.2.3). Genes: pyrC (INP59_10620, A0A7M2XS61)
  (S)-dihydroorotate + H2O = N-carbamoyl-L-aspartate + H(+) [RHEA:24296]

Sub-pathway: orotate from (S)-dihydroorotate (quinone route)
Step 1 of 1: dihydroorotate dehydrogenase (quinone) (EC 1.3.5.2). Genes: pyrD (INP59_11155, A0A7M2XSR2)
  (S)-dihydroorotate + a quinone = orotate + a quinol [RHEA:30187]

Sub-pathway: UMP from orotate
Step 1 of 2: orotate phosphoribosyltransferase (EC 2.4.2.10). Genes: pyrE (INP59_19530, A0A7T7LG54)
  orotidine 5'-phosphate + diphosphate = orotate + 5-phospho-alpha-D-ribose 1-diphosphate [RHEA:10380]
Step 2 of 2: orotidine-5'-phosphate decarboxylase (EC 4.1.1.23). Genes: pyrF (INP59_10640, A0A7M2XUT6)
  orotidine 5'-phosphate + H(+) = UMP + CO2 [RHEA:11596]

Pathway: UMP biosynthesis via de novo pathway (pyrimidine metabolism) in Rhodococcus pyridinivorans.
